Cytoskeleton organisation > microfilament network > myosin microfilament-based motor protein activities > class XI myosin
Zea mays, MapMan bin assignment (PLAZA 5.0)

Identifier: 20.2.4.1
Parent bin: Cytoskeleton organisation > microfilament network > myosin microfilament-based motor protein activities

Genes assigned to this bin (10):
LOC100216838 LOC103644344 LOC103632253 LOC103654209 LOC103625885 LOC541763 LOC103637423 LOC100383772 LOC100126801 LOC103637828
